One subsystem of EMBL GEMs Caldilinea aerophila DSM 14535 NBRC 104270, a genome-scale metabolic model of Caldilinea aerophila DSM 14535 NBRC 104270: 4 reactions and 4 genes.
The model file names no subsystems; reactions are grouped by the subsystem or pathway that their identifiers have in BiGG, VMH, KEGG or MetaCyc, so a group may be only a fragment of its pathway.

1. Hydroxyacylglutathione hydrolase, EC 3.1.2.6
   H2O + (R)-S-Lactoylglutathione => Reduced glutathione + H+ + D-Lactate  (cytosol)
   Genes: WP_014435182.1 or WP_044276269.1

2. Methylglyoxal synthase, EC 4.2.3.3
   Dihydroxyacetone phosphate => Methylglyoxal + Phosphate  (cytosol)
   Genes: WP_014431844.1 (can also be spontaneous)

3. Aldose reductase (methylglyoxal), EC 1.1.1.-
   H+ + Methylglyoxal + NADPH => Acetol + NADP+  (cytosol)
   Genes: WP_044276672.1

4. D-Lactaldehyde:NAD+ 1-oxidoreductase, EC 1.1.1.79
   H+ + Methylglyoxal + NADH => D-Lactaldehyde + NAD+  (cytosol)

Genes: WP_044276672.1, WP_014435182.1, WP_044276269.1, WP_014431844.1

Subsystem: Methylglyoxal Metabolism